Organism: Thauera aminoaromatica. Proteins placed by automatic annotation (unreviewed entries).

Sub-pathway: phenylpyruvate from prephenate
Step 1 of 1: prephenate dehydratase (EC 4.2.1.51); chorismate mutase (EC 5.4.99.5). Genes: Tmz1t_3039 (C4KB61)
  prephenate + H(+) = 3-phenylpyruvate + CO2 + H2O [RHEA:21648]
  chorismate = prephenate [RHEA:13897]

Pathway: L-phenylalanine biosynthesis (amino-acid biosynthesis) in Thauera aminoaromatica.
